Traes_6DL_DD82BD107 targets (part 8 of 11)
Triticum aestivum, PlantRegMap

Genes with the motif in their promoter, continued:
Traes_4DL_65B3128BF, Traes_4DL_662E3D6E6, Traes_4DL_6647E014F, Traes_4DL_665E6EA10, Traes_4DL_6776CA7D5, Traes_4DL_67DF3470D, Traes_4DL_6A0D5CFCB, Traes_4DL_6B4AABE69, Traes_4DL_6B5E74540, Traes_4DL_6C15CB2C5, Traes_4DL_6C8C31181, Traes_4DL_6CBA19E86, Traes_4DL_6D471B221, Traes_4DL_6DA1124C5, Traes_4DL_6EBD74330, Traes_4DL_6FC5CC3AB, Traes_4DL_723ECBE5C, Traes_4DL_72566DB8B, Traes_4DL_72AE901F7, Traes_4DL_74A03B3BE, Traes_4DL_767886DA7, Traes_4DL_769E43BEC, Traes_4DL_76D2C74E7, Traes_4DL_77FE002F2, Traes_4DL_78106604F,
Traes_4DL_79894F67E, Traes_4DL_79F023AA6, Traes_4DL_7A1A968EF, Traes_4DL_7A27613A1, Traes_4DL_7A38599FD, Traes_4DL_7A52806A9, Traes_4DL_7A6B3C5B4, Traes_4DL_7ADA5B930, Traes_4DL_7AF6A39F5, Traes_4DL_7B3C253CC, Traes_4DL_7BD111225, Traes_4DL_7BD3165FB, Traes_4DL_7C06D6CD6, Traes_4DL_7C1FE7A7D, Traes_4DL_7C74E07E7, Traes_4DL_7C8234BD1, Traes_4DL_7C90A8325, Traes_4DL_7CB8EC5A8, Traes_4DL_7D1DE067B, Traes_4DL_7D584A059, Traes_4DL_7DBA4F85E, Traes_4DL_7E2F5F016, Traes_4DL_7F3B9550D, Traes_4DL_7F8FA50E8, Traes_4DL_80D16F241,
Traes_4DL_8150ABA14, Traes_4DL_8383BA90D, Traes_4DL_85B4E4AB8, Traes_4DL_868D2D304, Traes_4DL_874B7B04D, Traes_4DL_87A59704D, Traes_4DL_89E7DEB82, Traes_4DL_8A60098A9, Traes_4DL_8A6725E7B, Traes_4DL_8ACB43847, Traes_4DL_8AF70D07B, Traes_4DL_8C38C21C3, Traes_4DL_8C6108857, Traes_4DL_8CBA4B30A, Traes_4DL_8D3CD8AAA, Traes_4DL_8DB985308, Traes_4DL_8E365AEC2, Traes_4DL_8ED725A6C, Traes_4DL_8F8167BDE, Traes_4DL_8F996FF3C, Traes_4DL_90DB24B4F, Traes_4DL_92929B323, Traes_4DL_92CA77886, Traes_4DL_93ED29C3E, Traes_4DL_945F075C9,
Traes_4DL_95271457F, Traes_4DL_96C2C7CB4, Traes_4DL_96F8D5869, Traes_4DL_98291F88B, Traes_4DL_991239177, Traes_4DL_993055B9D, Traes_4DL_99D225CFC, Traes_4DL_9A22B9B6D, Traes_4DL_9A258CF36, Traes_4DL_9A4FBF325, Traes_4DL_9C0E4E89C, Traes_4DL_9C1D1F38F, Traes_4DL_9C377A97B, Traes_4DL_9C8C478A9, Traes_4DL_9FF4516FA, Traes_4DL_A0F77BF5A, Traes_4DL_A2012EA68, Traes_4DL_A266BC7CA, Traes_4DL_A2C037F03, Traes_4DL_A30C504CF, Traes_4DL_A375C6AF9, Traes_4DL_A4CDC339B, Traes_4DL_A54720D73, Traes_4DL_A58FF29C5, Traes_4DL_A74B9AF77,
Traes_4DL_A7C1B0A43, Traes_4DL_A7C20D418, Traes_4DL_A8370C2F2, Traes_4DL_A8466BAA8, Traes_4DL_A8E45AC21, Traes_4DL_A90F6D14B, Traes_4DL_A95E508A7, Traes_4DL_A9DA4DCF1, Traes_4DL_AB1FA3DCF, Traes_4DL_AC4C6DC4F, Traes_4DL_ACB0AF2DA, Traes_4DL_AD8A8417E, Traes_4DL_AE5093871, Traes_4DL_AE66C66AD, Traes_4DL_AFCE2579B, Traes_4DL_B0E273752, Traes_4DL_B10644C53, Traes_4DL_B15D50B8E, Traes_4DL_B17A2FE32, Traes_4DL_B1F02B03C, Traes_4DL_B2A4047E7, Traes_4DL_B41850933, Traes_4DL_B43F12212, Traes_4DL_B479BC4F8, Traes_4DL_B505BF73B,
Traes_4DL_B570167F5, Traes_4DL_B5AD96B55, Traes_4DL_B6D9DFB9F, Traes_4DL_B75BA7E6C, Traes_4DL_BAE07F1A8, Traes_4DL_BB649EDF9, Traes_4DL_BBA5E7BFC, Traes_4DL_BC9D6329D, Traes_4DL_BCA20D7B4, Traes_4DL_BDA6A7C47, Traes_4DL_BE43AE17A, Traes_4DL_BE50C5130, Traes_4DL_BFCA8DDB5, Traes_4DL_C002DB3F2, Traes_4DL_C0514DDDF, Traes_4DL_C106485FC, Traes_4DL_C10F03458, Traes_4DL_C12D27BA2, Traes_4DL_C1BF83ECD, Traes_4DL_C241BE8FE, Traes_4DL_C2FE9C3EB, Traes_4DL_C424EC0B1, Traes_4DL_C4F5023ED, Traes_4DL_C6EC16328, Traes_4DL_C7CC2BB09,
Traes_4DL_C9969C8D4, Traes_4DL_C9CBE5A1D, Traes_4DL_CA4D796B0, Traes_4DL_CB51A60CF, Traes_4DL_CB92B5ABB, Traes_4DL_CC2F5925C, Traes_4DL_CC65B5F2C, Traes_4DL_CD93AD080, Traes_4DL_CD9F2C6A5, Traes_4DL_CDDD5E13E, Traes_4DL_CE5AAA3C0, Traes_4DL_CE62F16B1, Traes_4DL_CE632E81D, Traes_4DL_CE933F9A6, Traes_4DL_CECD2DD03, Traes_4DL_CF33CEEDC, Traes_4DL_D0A301C14, Traes_4DL_D0E3F7A84, Traes_4DL_D0F3E9568, Traes_4DL_D12504B88, Traes_4DL_D18E9C9F7, Traes_4DL_D1E9B5EA4, Traes_4DL_D2423513A, Traes_4DL_D25ABA8DF, Traes_4DL_D36B02273,
Traes_4DL_D5982E5C6, Traes_4DL_D5F73F691, Traes_4DL_D6FFE4E2E, Traes_4DL_D7237EFB9, Traes_4DL_DA899F344, Traes_4DL_DB1E1ED55, Traes_4DL_DB557BEB0, Traes_4DL_DB910AB91, Traes_4DL_DBA01668C, Traes_4DL_DBCE1D017, Traes_4DL_DD0565453, Traes_4DL_DD419B2D0, Traes_4DL_DE623DEE4, Traes_4DL_DFBBE8ADA, Traes_4DL_E084B520F, Traes_4DL_E137FFCE8, Traes_4DL_E18E8AE8F, Traes_4DL_E1C031D67, Traes_4DL_E1D37D6A7, Traes_4DL_E1D3D3195, Traes_4DL_E290C1510, Traes_4DL_E36DAA2A0, Traes_4DL_E3AE59EA9, Traes_4DL_E496F12BB, Traes_4DL_E4CF2BFBC,
Traes_4DL_E4FBAE522, Traes_4DL_E57EEDA3C, Traes_4DL_E64030CDF, Traes_4DL_E6C3B58E4, Traes_4DL_E71DD4C71, Traes_4DL_E8931FEBE, Traes_4DL_E9D5595CC, Traes_4DL_EB6D912CB, Traes_4DL_EBBEB6B12, Traes_4DL_EC4D8752B, Traes_4DL_ED91FC50B, Traes_4DL_ED9470FA4, Traes_4DL_EE91221FC, Traes_4DL_EF568CD25, Traes_4DL_F064084A9, Traes_4DL_F0BD3ED25, Traes_4DL_F21E612FF, Traes_4DL_F235A3461, Traes_4DL_F25679CC3, Traes_4DL_F2F9E81E6, Traes_4DL_F3058B05B, Traes_4DL_F361727D9, Traes_4DL_F3AD524E7, Traes_4DL_F439EDA6D, Traes_4DL_F5568302B,
Traes_4DL_F61325463, Traes_4DL_F720BB476, Traes_4DL_F8222D880, Traes_4DL_F87A51A01, Traes_4DL_F9C8E490E, Traes_4DL_F9F77F619, Traes_4DL_FA3C02199, Traes_4DL_FB86582B5, Traes_4DL_FBB37069E, Traes_4DL_FD6DBA41D, Traes_4DL_FE62796BF, Traes_4DL_FF6FE9998, Traes_4DL_FF875392B, Traes_4DS_03983ABEE, Traes_4DS_041CECF9D, Traes_4DS_049844F6D, Traes_4DS_04FD1AFDB, Traes_4DS_05727C932, Traes_4DS_05B3D0DD9, Traes_4DS_06A5CFDBB, Traes_4DS_07F394006, Traes_4DS_082798F0D, Traes_4DS_0856C9F23, Traes_4DS_098602D4D, Traes_4DS_09DE05246,
Traes_4DS_0A2851AA7, Traes_4DS_0AC2D2E76, Traes_4DS_0DBAA55AF, Traes_4DS_0E663D0A0, Traes_4DS_0EAC519C1, Traes_4DS_0FB3F3EE9, Traes_4DS_0FB3F3EE91, Traes_4DS_10FA20473, Traes_4DS_151FB4C44, Traes_4DS_1530AAA96, Traes_4DS_15C892546, Traes_4DS_16D2FE764, Traes_4DS_1724ED9FB, Traes_4DS_1765AEDD4, Traes_4DS_17998FD50, Traes_4DS_1860220B9, Traes_4DS_1B340B113, Traes_4DS_1B95EBB6E, Traes_4DS_1CFB686D9, Traes_4DS_20954D32D, Traes_4DS_20B446B15, Traes_4DS_24DAF6ADF, Traes_4DS_256AB6665, Traes_4DS_25860E801, Traes_4DS_258687ACC,
Traes_4DS_25B60FDAA, Traes_4DS_26A2F2B07, Traes_4DS_274AD47ED, Traes_4DS_27F218F1F, Traes_4DS_27FDAFBCC, Traes_4DS_296F2377C, Traes_4DS_2A0AF2D33, Traes_4DS_2A13108A6, Traes_4DS_2B6519EC8, Traes_4DS_2C453AFB7, Traes_4DS_2D4442046, Traes_4DS_2DD6AA827, Traes_4DS_2E360F981, Traes_4DS_2E5D3C896, Traes_4DS_3410339F1, Traes_4DS_347772019, Traes_4DS_350E04A75, Traes_4DS_35B7588EB, Traes_4DS_36751E868, Traes_4DS_36B1E14CB, Traes_4DS_374EC7E93, Traes_4DS_3A79DB5D1, Traes_4DS_3ABD6962A, Traes_4DS_3CD86327C, Traes_4DS_3D22096F1,
Traes_4DS_3D34E7E83, Traes_4DS_409CDCAEB, Traes_4DS_429FC4B42, Traes_4DS_429FC4B421, Traes_4DS_442FB1D91, Traes_4DS_4466EB786, Traes_4DS_4616C686D, Traes_4DS_477608CF9, Traes_4DS_477CA2A2F, Traes_4DS_48C2D09A7, Traes_4DS_48CA15C9A, Traes_4DS_4C1265002, Traes_4DS_4D166CAB5, Traes_4DS_4D6FECB8F, Traes_4DS_4DD992DAD, Traes_4DS_507A33DA9, Traes_4DS_510828BD3, Traes_4DS_51F51A043, Traes_4DS_51F942BCB, Traes_4DS_52558EEFD, Traes_4DS_53E6D81E1, Traes_4DS_55CAD9A9B, Traes_4DS_5682875B0, Traes_4DS_576AD603B, Traes_4DS_57F2E371B,
Traes_4DS_581BE0CB7, Traes_4DS_5A7ABE019, Traes_4DS_5B29EE3DD, Traes_4DS_5B754E819, Traes_4DS_5BA9850BC, Traes_4DS_5C16038BF, Traes_4DS_5C97A5F91, Traes_4DS_5D1703973, Traes_4DS_5DF048775, Traes_4DS_5F4DF3B75, Traes_4DS_6039E7652, Traes_4DS_61516C831, Traes_4DS_6209B0B03, Traes_4DS_66942ADD7, Traes_4DS_675275150, Traes_4DS_692DEBEEA, Traes_4DS_6B79E8CA2, Traes_4DS_6BE8F994B, Traes_4DS_6D029A40F, Traes_4DS_6F6CAA881, Traes_4DS_6F6CAA8811, Traes_4DS_70B0D1ED0, Traes_4DS_70CD809D5, Traes_4DS_717A43204, Traes_4DS_71B447B86,
Traes_4DS_71D3E927F, Traes_4DS_722EB7B0A, Traes_4DS_73EE3330E, Traes_4DS_75576F61B, Traes_4DS_75ADC8B4C, Traes_4DS_7610E7772, Traes_4DS_786E68ED4, Traes_4DS_78D5A1655, Traes_4DS_78F9B29E0, Traes_4DS_79D16595F, Traes_4DS_7A0931693, Traes_4DS_7A8E5A2B5, Traes_4DS_7AEBA57EF, Traes_4DS_7B83954C5, Traes_4DS_7D1E0FB8F, Traes_4DS_7D5BC5926, Traes_4DS_7F1D0684B, Traes_4DS_7F2F2671B, Traes_4DS_8102D96DE, Traes_4DS_8102D96DE1, Traes_4DS_8290A2CC9, Traes_4DS_835BD1C12, Traes_4DS_85637526F, Traes_4DS_85B3C71CD, Traes_4DS_897AD6B19,
Traes_4DS_8CDF24CEF, Traes_4DS_8E712C446, Traes_4DS_902F07C90, Traes_4DS_916F07141, Traes_4DS_9268B46A7, Traes_4DS_93E2CE046, Traes_4DS_956E7A26B, Traes_4DS_96D3E25D1, Traes_4DS_970A7CA39, Traes_4DS_982F0103E, Traes_4DS_9887C5315, Traes_4DS_98C24B3D0, Traes_4DS_9935AC14B, Traes_4DS_993693839, Traes_4DS_998201C4C, Traes_4DS_9A8B38AA4, Traes_4DS_9ABB51FE4, Traes_4DS_9B0C060DF, Traes_4DS_9BC9E813B, Traes_4DS_9C0F8BA25, Traes_4DS_9F0773CB0, Traes_4DS_A1C817CFF, Traes_4DS_A5CD70F30, Traes_4DS_A5E575FE0, Traes_4DS_A70FEBAEE,
Traes_4DS_A73B50C9D, Traes_4DS_A751A891F, Traes_4DS_A8CFE32D0, Traes_4DS_A95A65B6B, Traes_4DS_AAA25A43E, Traes_4DS_AAC497AE2, Traes_4DS_AE1B1438E, Traes_4DS_AE1B1438E1, Traes_4DS_AF119AA17, Traes_4DS_AF255CEF6, Traes_4DS_AF4723B66, Traes_4DS_AFCEDDE67, Traes_4DS_B00FF67AB, Traes_4DS_B12D2AB68, Traes_4DS_B1A4FC5AD, Traes_4DS_B2986952C, Traes_4DS_B329DED6D, Traes_4DS_B421A098D, Traes_4DS_B473A3BD7, Traes_4DS_B4AAB9463, Traes_4DS_B6D778B5C, Traes_4DS_B8703BEF8, Traes_4DS_BA92132AD, Traes_4DS_BB9D43D20, Traes_4DS_BC66FFD46,
Traes_4DS_BCAA1B958, Traes_4DS_BCEF8A384, Traes_4DS_BD48EEAD8, Traes_4DS_BD5B2D3CB, Traes_4DS_BE7E29E58, Traes_4DS_BF39ED107, Traes_4DS_C08427091, Traes_4DS_C160FD734, Traes_4DS_C51EA3853, Traes_4DS_C59DB07F0, Traes_4DS_C5E6E623F, Traes_4DS_C7A830CDF, Traes_4DS_C874E8B66, Traes_4DS_CA0CC6D34, Traes_4DS_CB5AE2007, Traes_4DS_CC043D009, Traes_4DS_CD3A1E1DD, Traes_4DS_CE6D217A1, Traes_4DS_D1563B44E, Traes_4DS_D18C9802A, Traes_4DS_D1C345CDE, Traes_4DS_D2C63F655, Traes_4DS_D2FB2C31D, Traes_4DS_D30BB1F12, Traes_4DS_D3D974286,
Traes_4DS_D4CDC5EC3, Traes_4DS_D522A4EC1, Traes_4DS_D5CE8A444, Traes_4DS_D5D87D5E7, Traes_4DS_D626A2368, Traes_4DS_D90DFC6A3, Traes_4DS_DA082A1EE, Traes_4DS_DA83A5E27, Traes_4DS_DA9D690DF, Traes_4DS_DAC58A2DC, Traes_4DS_DBC85DE54, Traes_4DS_DC3C9DC42, Traes_4DS_DD567B06C, Traes_4DS_E10EC282A, Traes_4DS_E118A77DD, Traes_4DS_E12CB4701, Traes_4DS_E201D3AC2, Traes_4DS_E33550382, Traes_4DS_E4D772840, Traes_4DS_E78B5F359, Traes_4DS_EB3F07DB7, Traes_4DS_EC288617E, Traes_4DS_ECCE402A8, Traes_4DS_ED23CCC93, Traes_4DS_ED5F49735,
Traes_4DS_EF0ED3E00, Traes_4DS_EF6A259FC, Traes_4DS_EF6AEA8A0, Traes_4DS_EFA2D6F19, Traes_4DS_EFA2D6F191, Traes_4DS_EFE0451D7, Traes_4DS_F0C4FFBA9, Traes_4DS_F0D78C97E, Traes_4DS_F24DCE987, Traes_4DS_F484B1A35, Traes_4DS_F4D15D939, Traes_4DS_F5A30F605, Traes_4DS_F5C4EA98C, Traes_4DS_F6AC4A72D, Traes_4DS_F7564F169, Traes_4DS_F7ED3C19B, Traes_4DS_F8FC0C699, Traes_4DS_FA4AC836E, Traes_4DS_FA8C5F766, Traes_4DS_FB624B2E7, Traes_4DS_FBE061CDD, Traes_4DS_FC614A740, Traes_4DS_FCCB20EC5, Traes_4DS_FD243828E, Traes_4DS_FFB8953E7,
Traes_5AL_0258FDB9B, Traes_5AL_04C632507, Traes_5AL_097E530C3, Traes_5AL_0A1176C4F, Traes_5AL_10F6D3D4C, Traes_5AL_12241E50E, Traes_5AL_12553E9DF, Traes_5AL_15E6D9F3E, Traes_5AL_180BD7F29, Traes_5AL_18D836FF0, Traes_5AL_1DAA9519F, Traes_5AL_1EDC5886C, Traes_5AL_1F4EF559C, Traes_5AL_1FBBE234E, Traes_5AL_21B15DC54, Traes_5AL_23AC7877A, Traes_5AL_251C3D9A8, Traes_5AL_25728F60F, Traes_5AL_2B25AD58F, Traes_5AL_2B3E859B3, Traes_5AL_2C5DAF3E2, Traes_5AL_3093E4BAB, Traes_5AL_315935965, Traes_5AL_34F87C6CD, Traes_5AL_36B2C91D6,
Traes_5AL_394CDB9BC, Traes_5AL_3D5B858C4, Traes_5AL_43479D1E9, Traes_5AL_4358F11C1, Traes_5AL_46C35E520, Traes_5AL_477A14FEE, Traes_5AL_47E6A14C9, Traes_5AL_4F429EFA2, Traes_5AL_54F60C317, Traes_5AL_57AC18504, Traes_5AL_5E470D73E, Traes_5AL_5EFCEDAFB, Traes_5AL_5FACAB619, Traes_5AL_616C1C8C5, Traes_5AL_6229FA837, Traes_5AL_6FD9AE7EB, Traes_5AL_6FDB440FB, Traes_5AL_710DE09C7, Traes_5AL_79E6A58E6, Traes_5AL_7A671F8F3, Traes_5AL_7CB0577FC, Traes_5AL_7D7DEF211, Traes_5AL_81EFE5211, Traes_5AL_865411218, Traes_5AL_875F635BB,
Traes_5AL_8A4FE36A0, Traes_5AL_8AF46829E, Traes_5AL_8BBC5B7B8, Traes_5AL_9034AB386, Traes_5AL_91CC4D19C, Traes_5AL_95BCDFC0F, Traes_5AL_98F30E713, Traes_5AL_9AA8A9036, Traes_5AL_A2F15F340, Traes_5AL_AA08CC186, Traes_5AL_AB24F2AEC, Traes_5AL_B446A07421, Traes_5AL_B446A07422, Traes_5AL_B5B1E46AF, Traes_5AL_B67D6B567, Traes_5AL_B867F2ABD, Traes_5AL_BED1DAC6D, Traes_5AL_BEFE736D1, Traes_5AL_C22B00F40, Traes_5AL_C957EB8A2, Traes_5AL_CC13CD0E3, Traes_5AL_CD9481C81, Traes_5AL_D03E7F2F7, Traes_5AL_D0F5C42A0, Traes_5AL_D0F600951,
Traes_5AL_D137BC39D, Traes_5AL_D1B3A9CAF, Traes_5AL_D45BCF3E2, Traes_5AL_D98C7CE92, Traes_5AL_DAB29DBDB, Traes_5AL_DBAFEB1D3, Traes_5AL_DF832FC5A, Traes_5AL_E2F04A94A, Traes_5AL_E35DBE686, Traes_5AL_EA9F6C15D, Traes_5AL_ECCE1CE3B, Traes_5AL_F1AEA6A33, Traes_5AL_F2258FD30, Traes_5AL_F4785D480, Traes_5AL_F4ED544E6, Traes_5AL_F724219E5, Traes_5AL_F8DEBE8E7, Traes_5AL_FBD0DC4B3, Traes_5AL_FD1216172, Traes_5AL_FFACB1DE8, Traes_5AS_03DDF6AEE, Traes_5AS_04CAD6BB2, Traes_5AS_0799FC0A0, Traes_5AS_0A11EC185, Traes_5AS_0BA8128DD,
Traes_5AS_0D5B4311A, Traes_5AS_0E5AB93FB, Traes_5AS_0F81F70D6, Traes_5AS_129141C69, Traes_5AS_1CA35FEF2, Traes_5AS_1DE0F7494, Traes_5AS_1FD9AEDF7, Traes_5AS_207947707, Traes_5AS_249C78274, Traes_5AS_26A520F9C, Traes_5AS_2C7433827, Traes_5AS_2F996234C, Traes_5AS_34C5341E4, Traes_5AS_3567ABCDE, Traes_5AS_39A9C7009, Traes_5AS_4AFB17717, Traes_5AS_4BCA19EEB, Traes_5AS_4F5B9330E, Traes_5AS_509D1D882, Traes_5AS_596FA51F4, Traes_5AS_5A9CBBAB8, Traes_5AS_5DC7DC90F, Traes_5AS_5EE9EB0B1, Traes_5AS_6051215AE, Traes_5AS_62732B2A9,
Traes_5AS_7136914F8, Traes_5AS_7394863FC, Traes_5AS_74D14BE25, Traes_5AS_7E93CEA52, Traes_5AS_808FB4C6A, Traes_5AS_82074C636, Traes_5AS_82C8F8E04, Traes_5AS_87457B94A, Traes_5AS_8756ECB5A, Traes_5AS_8A0E6E7AD, Traes_5AS_91BEB6A34, Traes_5AS_92A2943D1, Traes_5AS_92EC9E805, Traes_5AS_946254F01, Traes_5AS_97D77CE1A, Traes_5AS_9834DA93B, Traes_5AS_9FA06C85B, Traes_5AS_A37BBD8B8, Traes_5AS_A4771E6C3, Traes_5AS_A977349961, Traes_5AS_A9A660200, Traes_5AS_AB57A07C1, Traes_5AS_ACAD3CA33, Traes_5AS_AEEED2FDF, Traes_5AS_B12070CBD,
Traes_5AS_B310AA218, Traes_5AS_B34E79E8E, Traes_5AS_BF8B4ECE0, Traes_5AS_BFA9CA7F2, Traes_5AS_C042582C2, Traes_5AS_C3633DDD6, Traes_5AS_CEF869124, Traes_5AS_CF028389F, Traes_5AS_D29E1BA52, Traes_5AS_D408E8790, Traes_5AS_D45AB5EDC, Traes_5AS_DC126CA33, Traes_5AS_E30131E5D, Traes_5AS_E3BC3D822, Traes_5AS_E44C1587C, Traes_5AS_E9119EEE7, Traes_5AS_EAE5D853B, Traes_5AS_EC6FA1029, Traes_5AS_ED2C37D8C, Traes_5AS_EEC3B4236, Traes_5AS_F41E569E2, Traes_5AS_FA30F12DE, Traes_5AS_FC3C5CA46, Traes_5AS_FD1863030, Traes_5AS_FDCDBC783,
Traes_5AS_FFF407CC6, Traes_5BL_00114E8DE, Traes_5BL_00A93C428, Traes_5BL_014EC616D, Traes_5BL_017315DC6, Traes_5BL_01C75B9B9, Traes_5BL_023F3390F, Traes_5BL_02584B832, Traes_5BL_02CB02906, Traes_5BL_031716E54, Traes_5BL_035CD6AEC, Traes_5BL_03FFF4328, Traes_5BL_04768821D, Traes_5BL_049CB21F11, Traes_5BL_049CEBA72, Traes_5BL_051B31854, Traes_5BL_051E1F5B0, Traes_5BL_0557FABF5, Traes_5BL_0639049591, Traes_5BL_065384C50, Traes_5BL_06A4E0B2C, Traes_5BL_0711776F5, Traes_5BL_0712210C3, Traes_5BL_078A5DC9C, Traes_5BL_078A5DC9C1,
Traes_5BL_07BA5D42C, Traes_5BL_0851323D6, Traes_5BL_08630A7C6, Traes_5BL_08AD9048F, Traes_5BL_090F69E0C, Traes_5BL_094637AE3, Traes_5BL_0961614CF, Traes_5BL_097A68729, Traes_5BL_09B872003, Traes_5BL_09BCDA39F, Traes_5BL_09BEC72B6, Traes_5BL_0A3DAE33D, Traes_5BL_0A654A16E, Traes_5BL_0B0EFC87C, Traes_5BL_0B25555CB, Traes_5BL_0B274B1F5, Traes_5BL_0B30EDC17, Traes_5BL_0B5F22C14, Traes_5BL_0BC865004, Traes_5BL_0BE445E96, Traes_5BL_0BFAE33B9, Traes_5BL_0CD2D0CDB, Traes_5BL_0D3F2CF69, Traes_5BL_0DB47CE0A, Traes_5BL_0E631C9F8,
Traes_5BL_0E70D2AD7, Traes_5BL_0E86495BC, Traes_5BL_0ED13E409, Traes_5BL_0F855F61D, Traes_5BL_0FC14FBC5, Traes_5BL_10BAF2535, Traes_5BL_10BAF25351, Traes_5BL_11498AB32, Traes_5BL_116C5CE7C, Traes_5BL_11818F347, Traes_5BL_11818F3471, Traes_5BL_12780666F, Traes_5BL_12837BB32, Traes_5BL_1292E81B3, Traes_5BL_129A14615, Traes_5BL_12BD22902, Traes_5BL_140061C7D, Traes_5BL_1430C137A, Traes_5BL_1432BC017, Traes_5BL_14C8FE0DE, Traes_5BL_154422B7A, Traes_5BL_16BBA3CD1, Traes_5BL_16E2C48B8, Traes_5BL_16E46A346, Traes_5BL_171EB1A01,
Traes_5BL_174D06810, Traes_5BL_175E0D966, Traes_5BL_17B57B39D, Traes_5BL_18A639AE9, Traes_5BL_18F56C243, Traes_5BL_19128EEFA, Traes_5BL_1923931ED, Traes_5BL_19D663FA5, Traes_5BL_1A811E441, Traes_5BL_1B77788A3, Traes_5BL_1B837AF65, Traes_5BL_1BC25D0F3, Traes_5BL_1C0BF7952, Traes_5BL_1CD427BFB, Traes_5BL_1D07AA86C, Traes_5BL_1D099E868, Traes_5BL_1D2A919F5, Traes_5BL_1D39417A2, Traes_5BL_1D3F1BCC2, Traes_5BL_1D5232649, Traes_5BL_1E484F41F, Traes_5BL_1E6720B2B, Traes_5BL_1EA9B7C69, Traes_5BL_1EC891054, Traes_5BL_1F38B9D05,
Traes_5BL_1F86D5E7C, Traes_5BL_1FA8B5075, Traes_5BL_1FC1D39AF, Traes_5BL_1FE0D3E39, Traes_5BL_1FF2CCDFB, Traes_5BL_209D4B5DC, Traes_5BL_213C8B59D, Traes_5BL_2218E73E9, Traes_5BL_2226B7CED, Traes_5BL_229342199, Traes_5BL_24002FBA5, Traes_5BL_24F7C001D, Traes_5BL_2516390D9, Traes_5BL_252A1435A, Traes_5BL_255FD7E3D, Traes_5BL_264CF5D38, Traes_5BL_2667F80B61, Traes_5BL_26B26165E, Traes_5BL_27472CB6F, Traes_5BL_2748468D7, Traes_5BL_282EED725, Traes_5BL_283E81228, Traes_5BL_2911D4304, Traes_5BL_292516643, Traes_5BL_294A23904,
Traes_5BL_295EE93F9, Traes_5BL_2983EE249, Traes_5BL_298D4A0B2, Traes_5BL_298D4A0B21, Traes_5BL_298D4A0B22, Traes_5BL_299B9E6A7, Traes_5BL_29D398EA1, Traes_5BL_29ED53259, Traes_5BL_2A5B86915, Traes_5BL_2A85E0C6C, Traes_5BL_2A8C54C5C, Traes_5BL_2B5F91E4B, Traes_5BL_2B62E8D38, Traes_5BL_2C5D43B13, Traes_5BL_2CE7AAFD8, Traes_5BL_2CF53C06C, Traes_5BL_2D53A6625, Traes_5BL_2DD37B747, Traes_5BL_2DDBAA0C2, Traes_5BL_2E97239EA, Traes_5BL_2EA3D0B35, Traes_5BL_2EB1160BA, Traes_5BL_2F346D36E, Traes_5BL_314DB6C5F, Traes_5BL_31F248871,
Traes_5BL_32FA43577, Traes_5BL_34593C7D1, Traes_5BL_35A6B4387, Traes_5BL_35CA32B69, Traes_5BL_3677218A1, Traes_5BL_36E664400, Traes_5BL_370626D39, Traes_5BL_3708D914A, Traes_5BL_377F4D4C6, Traes_5BL_378490F38, Traes_5BL_37ECD3B1E, Traes_5BL_38366E8F3, Traes_5BL_3869F71D2, Traes_5BL_3882BC657, Traes_5BL_39E24046D, Traes_5BL_39F8537DB, Traes_5BL_39FD9626E, Traes_5BL_3A0367F79, Traes_5BL_3A0D38E89, Traes_5BL_3A44A29D2, Traes_5BL_3A6F61F73, Traes_5BL_3ACB1AF68, Traes_5BL_3ADD48108, Traes_5BL_3B0728D93, Traes_5BL_3B0AA08A8,
Traes_5BL_3B3D8AFB0, Traes_5BL_3BBEA081F, Traes_5BL_3BF208792, Traes_5BL_3C4FA0AE5, Traes_5BL_3CDAF60EF, Traes_5BL_3CF239564, Traes_5BL_3D2A3CDD6, Traes_5BL_3DB4642B2, Traes_5BL_3DC0729AB, Traes_5BL_3DED3C194, Traes_5BL_3E1A739FF, Traes_5BL_3E6B0CD61, Traes_5BL_3E7812C78, Traes_5BL_3E817DD44, Traes_5BL_3EF68006A, Traes_5BL_3F537AD8F, Traes_5BL_3F78FBC9D, Traes_5BL_3F974DAE8, Traes_5BL_3FC9943D5, Traes_5BL_40E3F65E6, Traes_5BL_4189EA490, Traes_5BL_41A447CB6, Traes_5BL_41CB33323, Traes_5BL_41F9FAA36, Traes_5BL_4259BD42C,
Traes_5BL_426C96BAF, Traes_5BL_42BEB52D1, Traes_5BL_42CCEEE3E, Traes_5BL_4303FC19A, Traes_5BL_43C3BDED2, Traes_5BL_4404AA78D, Traes_5BL_4435914D0, Traes_5BL_4456AA899, Traes_5BL_44E3609A7, Traes_5BL_44E9CA5DC, Traes_5BL_44F250A22, Traes_5BL_45013F220, Traes_5BL_45357E4F7, Traes_5BL_45A5C2D6B, Traes_5BL_466294CDF, Traes_5BL_46BE940B0, Traes_5BL_47218A29C, Traes_5BL_475012855, Traes_5BL_47672B78E, Traes_5BL_47880ADDA, Traes_5BL_499979687, Traes_5BL_49E1A448B, Traes_5BL_4A0886B4B, Traes_5BL_4AACBDDAA, Traes_5BL_4AC6A86C7,
Traes_5BL_4B4BEC652, Traes_5BL_4B55FFD72, Traes_5BL_4BD01C6DD, Traes_5BL_4BD0ED173, Traes_5BL_4BD591B9A, Traes_5BL_4C91C9D79, Traes_5BL_4CC77D453, Traes_5BL_4DFC096CB, Traes_5BL_4E1A0FBF6, Traes_5BL_4E9D455F2, Traes_5BL_4EB8CBA6F, Traes_5BL_4F277010C, Traes_5BL_4FE938B74, Traes_5BL_4FED4BFA9, Traes_5BL_4FF2C7B94, Traes_5BL_4FF2C7B941, Traes_5BL_4FFD33840, Traes_5BL_4FFD338401, Traes_5BL_50C8EADEB, Traes_5BL_50E6D0200, Traes_5BL_50F3C4E53, Traes_5BL_5117B3E2A, Traes_5BL_51C644371, Traes_5BL_51DB820A1, Traes_5BL_5211DDA9A,
Traes_5BL_52484F736, Traes_5BL_528868B3A, Traes_5BL_5309F1C77, Traes_5BL_5361C483D, Traes_5BL_537388393, Traes_5BL_53D9B9762, Traes_5BL_53DF88DA6, Traes_5BL_53F131192, Traes_5BL_540D1A2C7, Traes_5BL_540D6DBDC, Traes_5BL_54241D412, Traes_5BL_54E7429FD, Traes_5BL_54F42CB7E, Traes_5BL_555B1EDC3, Traes_5BL_555B1EDC31, Traes_5BL_55BED3C69, Traes_5BL_565873505, Traes_5BL_56B9E776F, Traes_5BL_56FA033D5, Traes_5BL_57114C2FE, Traes_5BL_5775485E4, Traes_5BL_57FAA23EE, Traes_5BL_588743D55, Traes_5BL_5897DA404, Traes_5BL_58C4A08F1,
Traes_5BL_591C2EA40, Traes_5BL_59FFB7D87, Traes_5BL_5A2634836, Traes_5BL_5A3593AEA, Traes_5BL_5A815D611, Traes_5BL_5AED7F9CC, Traes_5BL_5B1D93E6D, Traes_5BL_5BD35BD85, Traes_5BL_5CFD958FC, Traes_5BL_5D43B8D06, Traes_5BL_5D5C7DAD2, Traes_5BL_5EB1D5813, Traes_5BL_5FEF74B20, Traes_5BL_60D5FEFA9, Traes_5BL_60FC12DA6, Traes_5BL_612C62DE9, Traes_5BL_6149ECB2E, Traes_5BL_621EC49171, Traes_5BL_62D4707B0, Traes_5BL_630B8A0B9, Traes_5BL_63B10BFDF, Traes_5BL_63BE8E19B, Traes_5BL_63DA0055E, Traes_5BL_642EB7042, Traes_5BL_647FB967A,
Traes_5BL_64C8EB461, Traes_5BL_6565F0764, Traes_5BL_6688D6ECE, Traes_5BL_66FC7FAF1, Traes_5BL_67592B9D2, Traes_5BL_67DEA9FEF, Traes_5BL_67F21E70A, Traes_5BL_683438ECC, Traes_5BL_6864EDA59, Traes_5BL_686C04088, Traes_5BL_68CEFB937, Traes_5BL_68F7752D8, Traes_5BL_68F8D5FF1, Traes_5BL_6A07C453D, Traes_5BL_6A1B25FF7, Traes_5BL_6A60AE40E, Traes_5BL_6A60AE40E1, Traes_5BL_6A64904C5, Traes_5BL_6AE75A1FF, Traes_5BL_6AED8A71F, Traes_5BL_6B0820536, Traes_5BL_6BCBA49F9, Traes_5BL_6C0687D31, Traes_5BL_6C2CEA32D, Traes_5BL_6C491BB80,
Traes_5BL_6D2126519, Traes_5BL_6D79EDFAA, Traes_5BL_6E095245A, Traes_5BL_6F6DB0191, Traes_5BL_6F997D8DC, Traes_5BL_70C638A13, Traes_5BL_70C638A131, Traes_5BL_70C638A132, Traes_5BL_7128E6FAB, Traes_5BL_715471B50, Traes_5BL_723DBB57E, Traes_5BL_723DBB57E1, Traes_5BL_74102FAB5, Traes_5BL_75433E1CA, Traes_5BL_757687E8A, Traes_5BL_761A415C4, Traes_5BL_7652B6AF8, Traes_5BL_7657F73D5, Traes_5BL_76C91350F, Traes_5BL_770B4351C, Traes_5BL_7771BF1EA, Traes_5BL_77D6FBFEA, Traes_5BL_77F9DBF02, Traes_5BL_78A264637, Traes_5BL_78BE1CCF1,
Traes_5BL_78F1AF153, Traes_5BL_7934DE693, Traes_5BL_793B7D4F2, Traes_5BL_796951F84, Traes_5BL_79B9D50251, Traes_5BL_79C61420F, Traes_5BL_79F05AA0E, Traes_5BL_7A1EB32C9, Traes_5BL_7A5C5CCCB, Traes_5BL_7A5C5CCCB1, Traes_5BL_7A80FE487, Traes_5BL_7AE04C6B2, Traes_5BL_7B5CEEEA7, Traes_5BL_7BE1B10FD1, Traes_5BL_7C2F03F0C, Traes_5BL_7C45476B3, Traes_5BL_7D632811B, Traes_5BL_7D8CED1FF, Traes_5BL_7DAFA4804, Traes_5BL_7E70523B6, Traes_5BL_7E7897519, Traes_5BL_7E8BF5364, Traes_5BL_7EBF3175A, Traes_5BL_7F0D3CF82, Traes_5BL_7F0FD1538,
Traes_5BL_7F84602F3, Traes_5BL_7F9C7D6A4, Traes_5BL_7FA000BE2, Traes_5BL_7FB30012A, Traes_5BL_7FB8945A4, Traes_5BL_7FCBE0786, Traes_5BL_7FE1F579A, Traes_5BL_803BDFEC8, Traes_5BL_8041C0A4D, Traes_5BL_804A76F11, Traes_5BL_8054CBDB6, Traes_5BL_80841D5CB, Traes_5BL_8228EA2EC, Traes_5BL_826E2E0EE, Traes_5BL_83486AA49, Traes_5BL_839A94309, Traes_5BL_83F8A6562, Traes_5BL_84E737E97, Traes_5BL_852C30796, Traes_5BL_85A753B5D, Traes_5BL_85E599AA7, Traes_5BL_85F5EFAC3, Traes_5BL_865C43111, Traes_5BL_86A6A1185, Traes_5BL_870054D56,
Traes_5BL_8747D4E40, Traes_5BL_8762AB763, Traes_5BL_877AD3678, Traes_5BL_8783A50DA, Traes_5BL_879BE91E41, Traes_5BL_87AC60DF9, Traes_5BL_87E53DDDB, Traes_5BL_88266971D, Traes_5BL_88C8D27E2, Traes_5BL_890B92755, Traes_5BL_894A998F4, Traes_5BL_8A99D83A5, Traes_5BL_8B1E33553, Traes_5BL_8C5552261, Traes_5BL_8C56FDC64, Traes_5BL_8CA313D92, Traes_5BL_8CD7B8172, Traes_5BL_8CE434596, Traes_5BL_8CFC93CE8, Traes_5BL_8D0586A28, Traes_5BL_8D9889D5B, Traes_5BL_8DEFFE55A, Traes_5BL_8E054674B, Traes_5BL_8F67396AE, Traes_5BL_8FD1FB0E1,
Traes_5BL_8FD3E826D, Traes_5BL_903FF6CF5, Traes_5BL_9054A875E, Traes_5BL_907D7067C, Traes_5BL_90A5165D3, Traes_5BL_918FE261E, Traes_5BL_91AB4844C, Traes_5BL_91CFC2096, Traes_5BL_91FBE67D3, Traes_5BL_92159B5D4, Traes_5BL_9282A3E81, Traes_5BL_92E9B7394, Traes_5BL_9431CAEE4, Traes_5BL_94612A973, Traes_5BL_94C5B581B, Traes_5BL_94E56D120, Traes_5BL_9581C95D5, Traes_5BL_95EF673E3, Traes_5BL_962B6F578, Traes_5BL_96511D473, Traes_5BL_96AAD5F61, Traes_5BL_973644818, Traes_5BL_986C40092, Traes_5BL_986E607A5, Traes_5BL_98B22C334,
Traes_5BL_990E3FD07, Traes_5BL_999585B72, Traes_5BL_9AAEF9581, Traes_5BL_9B3CDC009, Traes_5BL_9BE35DEC71, Traes_5BL_9C1504362, Traes_5BL_9CC0C380A, Traes_5BL_9D08684D4, Traes_5BL_9DCF21485, Traes_5BL_9DD83DB7C, Traes_5BL_9E4ADF969, Traes_5BL_9EB8DE389, Traes_5BL_9EF99EDD3, Traes_5BL_9F0C01FC5, Traes_5BL_9FDE2A2C4, Traes_5BL_A0ED5623C, Traes_5BL_A11A6B056, Traes_5BL_A161AC223, Traes_5BL_A1D3A3447, Traes_5BL_A2B216782, Traes_5BL_A2F507F1E, Traes_5BL_A2F8DBD92, Traes_5BL_A3C5D7C90, Traes_5BL_A3D471A6F, Traes_5BL_A3D471A6F1,
Traes_5BL_A3D471A6F2, Traes_5BL_A3D4BC46F, Traes_5BL_A448C81F0, Traes_5BL_A4DF3C30D, Traes_5BL_A4F41E1AD, Traes_5BL_A54F2104B, Traes_5BL_A595B1943, Traes_5BL_A5A51EB18, Traes_5BL_A64EEA2EE, Traes_5BL_A667C3D92, Traes_5BL_A6B94E89A2, Traes_5BL_A6B94E89A3, Traes_5BL_A798784CC, Traes_5BL_A82E5C73D, Traes_5BL_A849245D2, Traes_5BL_A8C19DCED, Traes_5BL_A8C19DCED1, Traes_5BL_A8C4D9A81, Traes_5BL_A9C03A6D1, Traes_5BL_AA00F9B3E, Traes_5BL_AA72FE5C0, Traes_5BL_AAE5B3832, Traes_5BL_AB802B5C4, Traes_5BL_AC016C8E2, Traes_5BL_AD563E172,
Traes_5BL_AD655C014, Traes_5BL_ADDF5F0FF, Traes_5BL_ADF77F4EC, Traes_5BL_AED694385, Traes_5BL_AEFD946B2, Traes_5BL_AF481EB9B, Traes_5BL_AF4BDE753, Traes_5BL_AF594CF74, Traes_5BL_AFDA80E42, Traes_5BL_B00DC12C0, Traes_5BL_B013EB81C, Traes_5BL_B098BF807, Traes_5BL_B0B6E39DC, Traes_5BL_B0E6CD075, Traes_5BL_B0E6CD0751, Traes_5BL_B0F680C06, Traes_5BL_B13010DBD, Traes_5BL_B18888794, Traes_5BL_B1C98E55D, Traes_5BL_B1C98E55D1, Traes_5BL_B1D508ABC, Traes_5BL_B25C017A2, Traes_5BL_B26F674CF, Traes_5BL_B2EFA5F4A, Traes_5BL_B2FA0673F
